ELAPOR2
Organism: Homo sapiens

Predicted complexes listed under this subunit:
ELAPOR2, ARMH4 [hu.MAP2, hu.MAP3]